A KEGG organism pathway
Organism: Acidovorax temperans (Prokaryotes > Bacteria > Betaproteobacteria > Acidovorax)
The steps and any description are KEGG's general ones. This genome's genes are matched to them by orthology.

Genes
PQV96_17185: D-alanine--D-alanine ligase [K01921; EC 6.3.2.4]
alr (PQV96_19715): alanine racemase [K01775; EC 5.1.1.1]
murF (PQV96_17215): UDP-N-acetylmuramoyl-tripeptide--D-alanyl-D-alanine ligase [K01929; EC 6.3.2.10]
mraY (PQV96_17210): phospho-N-acetylmuramoyl-pentapeptide-transferase [K01000; EC 2.7.8.13]
murG (PQV96_17195): undecaprenyldiphospho-muramoylpentapeptide beta-N-acetylglucosaminyltransferase [K02563; EC 2.4.1.227]

This pathway is Vancomycin resistance - Acidovorax temperans.
KEGG pathway atem01502
Class: Human Diseases > Drug resistance: antimicrobial

Vancomycin (VCM) is a glycopeptide antibiotic agent that inhibits the synthesis of peptidolgycan in the production of bacterial cell walls. It is active in most Gram-positive bacteria and acts by binding to the D-Ala-D-Ala C-terminus of pentapeptide, thus blocking the addition of subunits to the peptidoglycan backbone. The resistance to VCM was first described among enterococci in the late 1980s in Europe. Subsequently, vancomycin-resistant enteococci (VRE) have been observed in many countries. The genes encoding resistance are carried on plasmids that can tranfer themselves from cell to cell and on tranponsons that can jump from plamids to the chromosome. Up to now, at least six resistance operon types are characterized, namely VanA, VanB, VanC, VanD, VanE and VanG. The VanA and VanB operons are detected on plasmids or in the chromosome, whereas the rest are found in the chromosome. In addition, Streptomyces, which is non-pathogenic, non-glycopeptide-producing actinomycete, also shows high-level resistance to VCM. In Streptomyces, novel genes (vanK and vanJ) are characterized with no counterparts found in the resistance clusters of pathogenic bacteria. The expression of vancomycin resistance pathway is induced by the VanS-VanR two component system, and D-Ala-D-Lac or D-Ala-D-Ser dipsipeptides are formed in place of D-Ala-D-Ala dipeptide. Thus, VCM cannot bind to pentadepsipeptide[D-Lac] or pentadepsipeptide[D-Ser]. The D-Ala-D-Lac variation shows high levels of resistance to VCM, especially in VanA type, wheras the D-Ala-D-Ser variation shows low levels of resistance. The modified pepidoglycan can interact with cross-linking enzymes (PBPs), thus cell wall is successfully formed.
